Organism: Galdieria sulphuraria
Source: MapMan bin assignment (Mercator4 X4, Ensembl Plants 39)

Genes assigned to this bin (3):
- Gasu_32730 (elongation factor EF-G)
- Gasu_10070 (elongation factor EF-G)
- Gasu_04930 (elongation factor EF-G)

MapMan bin: Protein biosynthesis > organelle translation machineries > translation elongation > EF-G elongation factor
Identifier: 17.6.4.3
Parent bin: Protein biosynthesis > organelle translation machineries > translation elongation
